# Fatty acid biosynthesis - Denitratisoma oestradiolicum
KEGG pathway doe00061
Organism: Denitratisoma oestradiolicum (Prokaryotes > Bacteria > Betaproteobacteria > Denitratisoma)
Derived from the reference map by orthology, which does not show that the pathway is active here.
Class: Metabolism > Lipid metabolism

[Fatty acid biosynthesis, elongation (module M00083, complete in this genome)]
(1) Acetyl-[acyl-carrier protein] + Malonyl-[acyl-carrier protein] => Acetoacetyl-[acp]. Acetyl-[acyl-carrier protein] + Malonyl-[acyl-carrier protein] <=> Acetoacetyl-[acp] + CO2 + Acyl-carrier protein (R04355, EC 2.3.1.179). Catalysed by 3-oxoacyl-[acyl-carrier-protein] synthase II: fabF (DENOEST_2211).
(2) Acetoacetyl-[acp] <=> (3R)-3-Hydroxybutanoyl-[acyl-carrier protein]. (3R)-3-Hydroxybutanoyl-[acyl-carrier protein] + NADP+ <=> Acetoacetyl-[acp] + NADPH + H+ (R04533, EC 1.1.1.100). Catalysed by 3-oxoacyl-[acyl-carrier protein] reductase: fabG (DENOEST_1173), fabG (DENOEST_2213), DENOEST_2279, fabG (DENOEST_2893), DENOEST_2933, DENOEST_3037, DENOEST_3049, DENOEST_3898.
(3) (3R)-3-Hydroxybutanoyl-[acyl-carrier protein] <=> But-2-enoyl-[acyl-carrier protein]. (3R)-3-Hydroxybutanoyl-[acyl-carrier protein] <=> But-2-enoyl-[acyl-carrier protein] + H2O (R04428, EC 4.2.1.59). Catalysed by 3-hydroxyacyl-[acyl-carrier-protein] dehydratase: fabZ (DENOEST_0903).
(4) But-2-enoyl-[acyl-carrier protein] <=> Butyryl-[acp]. Butyryl-[acp] + NAD+ <=> But-2-enoyl-[acyl-carrier protein] + NADH + H+ (R04429, EC 1.3.1.9). Catalysed by enoyl-[acyl-carrier protein] reductase I: fabI (DENOEST_1669). Alternatively: Butyryl-[acp] + NADP+ <=> But-2-enoyl-[acyl-carrier protein] + NADPH + H+ (R04430, EC 1.3.1.10). Catalysed by enoyl-[acyl-carrier protein] reductase I: fabI.
(5) Butyryl-[acp] + Malonyl-[acyl-carrier protein] => 3-Oxohexanoyl-[acp]. Butyryl-[acp] + Malonyl-[acyl-carrier protein] <=> 3-Oxohexanoyl-[acp] + CO2 + Acyl-carrier protein (R04952, EC 2.3.1.179). Catalysed by 3-oxoacyl-[acyl-carrier-protein] synthase II: fabF.
(6) 3-Oxohexanoyl-[acp] <=> (3R)-3-Hydroxyhexanoyl-[acyl-carrier protein]. (3R)-3-Hydroxyhexanoyl-[acyl-carrier protein] + NADP+ <=> 3-Oxohexanoyl-[acp] + NADPH + H+ (R04953, EC 1.1.1.100). Catalysed by 3-oxoacyl-[acyl-carrier protein] reductase: fabG, DENOEST_2279, DENOEST_2933, DENOEST_3037, DENOEST_3049, DENOEST_3898.
(7) (3R)-3-Hydroxyhexanoyl-[acyl-carrier protein] <=> trans-Hex-2-enoyl-[acp]. (3R)-3-Hydroxyhexanoyl-[acyl-carrier protein] <=> trans-Hex-2-enoyl-[acp] + H2O (R04954, EC 4.2.1.59). Catalysed by 3-hydroxyacyl-[acyl-carrier-protein] dehydratase: fabZ.
(8) trans-Hex-2-enoyl-[acp] <=> Hexanoyl-[acp]. Hexanoyl-[acp] + NAD+ <=> trans-Hex-2-enoyl-[acp] + NADH + H+ (R04955, EC 1.3.1.9). Catalysed by enoyl-[acyl-carrier protein] reductase I: fabI. Alternatively: Hexanoyl-[acp] + NADP+ <=> trans-Hex-2-enoyl-[acp] + NADPH + H+ (R04956, EC 1.3.1.10). Catalysed by enoyl-[acyl-carrier protein] reductase I: fabI.
(9) Hexanoyl-[acp] + Malonyl-[acyl-carrier protein] => 3-Oxooctanoyl-[acp]. Hexanoyl-[acp] + Malonyl-[acyl-carrier protein] <=> 3-Oxooctanoyl-[acp] + CO2 + Acyl-carrier protein (R04957, EC 2.3.1.179). Catalysed by 3-oxoacyl-[acyl-carrier-protein] synthase II: fabF.
(10) 3-Oxooctanoyl-[acp] <=> (3R)-3-Hydroxyoctanoyl-[acyl-carrier protein]. (3R)-3-Hydroxyoctanoyl-[acyl-carrier protein] + NADP+ <=> 3-Oxooctanoyl-[acp] + NADPH + H+ (R04536, EC 1.1.1.100). Catalysed by 3-oxoacyl-[acyl-carrier protein] reductase: fabG, DENOEST_2279, DENOEST_2933, DENOEST_3037, DENOEST_3049, DENOEST_3898.
(11) (3R)-3-Hydroxyoctanoyl-[acyl-carrier protein] <=> trans-Oct-2-enoyl-[acp]. (3R)-3-Hydroxyoctanoyl-[acyl-carrier protein] <=> trans-Oct-2-enoyl-[acp] + H2O (R04537, EC 4.2.1.59). Catalysed by 3-hydroxyacyl-[acyl-carrier-protein] dehydratase: fabZ.
(12) trans-Oct-2-enoyl-[acp] <=> Octanoyl-[acp]. Octanoyl-[acp] + NAD+ <=> trans-Oct-2-enoyl-[acp] + NADH + H+ (R04958, EC 1.3.1.9). Catalysed by enoyl-[acyl-carrier protein] reductase I: fabI. Alternatively: Octanoyl-[acp] + NADP+ <=> trans-Oct-2-enoyl-[acp] + NADPH + H+ (R04959, EC 1.3.1.10). Catalysed by enoyl-[acyl-carrier protein] reductase I: fabI.
(13) Octanoyl-[acp] + Malonyl-[acyl-carrier protein] => 3-Oxodecanoyl-[acp]. Octanoyl-[acp] + Malonyl-[acyl-carrier protein] <=> 3-Oxodecanoyl-[acp] + CO2 + Acyl-carrier protein (R04960, EC 2.3.1.179). Catalysed by 3-oxoacyl-[acyl-carrier-protein] synthase II: fabF.
(14) 3-Oxodecanoyl-[acp] <=> (3R)-3-Hydroxydecanoyl-[acyl-carrier protein]. (3R)-3-Hydroxydecanoyl-[acyl-carrier protein] + NADP+ <=> 3-Oxodecanoyl-[acp] + NADPH (R04534, EC 1.1.1.100). Catalysed by 3-oxoacyl-[acyl-carrier protein] reductase: fabG, DENOEST_2279, DENOEST_2933, DENOEST_3037, DENOEST_3049, DENOEST_3898.
(15) (3R)-3-Hydroxydecanoyl-[acyl-carrier protein] <=> trans-Dec-2-enoyl-[acp]. (3R)-3-Hydroxydecanoyl-[acyl-carrier protein] <=> trans-Dec-2-enoyl-[acp] + H2O (R04535, EC 4.2.1.59). Catalysed by 3-hydroxyacyl-[acyl-carrier-protein] dehydratase: fabZ.
(16) trans-Dec-2-enoyl-[acp] <=> Decanoyl-[acp]. Decanoyl-[acp] + NAD+ <=> trans-Dec-2-enoyl-[acp] + NADH + H+ (R04961, EC 1.3.1.9). Catalysed by enoyl-[acyl-carrier protein] reductase I: fabI. Alternatively: Decanoyl-[acp] + NADP+ <=> trans-Dec-2-enoyl-[acp] + NADPH + H+ (R04962, EC 1.3.1.10). Catalysed by enoyl-[acyl-carrier protein] reductase I: fabI.
(17) Decanoyl-[acp] + Malonyl-[acyl-carrier protein] => 3-Oxododecanoyl-[acp]. Decanoyl-[acp] + Malonyl-[acyl-carrier protein] <=> 3-Oxododecanoyl-[acp] + CO2 + Acyl-carrier protein (R04963, EC 2.3.1.179). Catalysed by 3-oxoacyl-[acyl-carrier-protein] synthase II: fabF.
(18) 3-Oxododecanoyl-[acp] <=> (3R)-3-Hydroxydodecanoyl-[acyl-carrier protein]. (3R)-3-Hydroxydodecanoyl-[acyl-carrier protein] + NADP+ <=> 3-Oxododecanoyl-[acp] + NADPH + H+ (R04964, EC 1.1.1.100). Catalysed by 3-oxoacyl-[acyl-carrier protein] reductase: fabG, DENOEST_2279, DENOEST_2933, DENOEST_3037, DENOEST_3049, DENOEST_3898.
(19) (3R)-3-Hydroxydodecanoyl-[acyl-carrier protein] <=> trans-Dodec-2-enoyl-[acp]. (3R)-3-Hydroxydodecanoyl-[acyl-carrier protein] <=> trans-Dodec-2-enoyl-[acp] + H2O (R04965, EC 4.2.1.59). Catalysed by 3-hydroxyacyl-[acyl-carrier-protein] dehydratase: fabZ.
(20) trans-Dodec-2-enoyl-[acp] <=> Dodecanoyl-[acyl-carrier protein]. Dodecanoyl-[acyl-carrier protein] + NAD+ <=> trans-Dodec-2-enoyl-[acp] + NADH + H+ (R04724, EC 1.3.1.9). Catalysed by enoyl-[acyl-carrier protein] reductase I: fabI. Alternatively: Dodecanoyl-[acyl-carrier protein] + NADP+ <=> trans-Dodec-2-enoyl-[acp] + NADPH + H+ (R04725, EC 1.3.1.10). Catalysed by enoyl-[acyl-carrier protein] reductase I: fabI.
(21) Dodecanoyl-[acyl-carrier protein] + Malonyl-[acyl-carrier protein] => 3-Oxotetradecanoyl-[acp]. Dodecanoyl-[acyl-carrier protein] + Malonyl-[acyl-carrier protein] <=> 3-Oxotetradecanoyl-[acp] + CO2 + Acyl-carrier protein (R04726, EC 2.3.1.179). Catalysed by 3-oxoacyl-[acyl-carrier-protein] synthase II: fabF.
(22) 3-Oxotetradecanoyl-[acp] <=> (3R)-3-Hydroxytetradecanoyl-[acyl-carrier protein]. (3R)-3-Hydroxytetradecanoyl-[acyl-carrier protein] + NADP+ <=> 3-Oxotetradecanoyl-[acp] + NADPH + H+ (R04566, EC 1.1.1.100). Catalysed by 3-oxoacyl-[acyl-carrier protein] reductase: fabG, DENOEST_2279, DENOEST_2933, DENOEST_3037, DENOEST_3049, DENOEST_3898.
(23) (3R)-3-Hydroxytetradecanoyl-[acyl-carrier protein] <=> trans-Tetradec-2-enoyl-[acp]. (3R)-3-Hydroxytetradecanoyl-[acyl-carrier protein] <=> trans-Tetradec-2-enoyl-[acp] + H2O (R04568, EC 4.2.1.59). Catalysed by 3-hydroxyacyl-[acyl-carrier-protein] dehydratase: fabZ.
(24) trans-Tetradec-2-enoyl-[acp] <=> Tetradecanoyl-[acp]. Tetradecanoyl-[acp] + NAD+ <=> trans-Tetradec-2-enoyl-[acp] + NADH + H+ (R04966, EC 1.3.1.9). Catalysed by enoyl-[acyl-carrier protein] reductase I: fabI. Alternatively: Tetradecanoyl-[acp] + NADP+ <=> trans-Tetradec-2-enoyl-[acp] + NADPH + H+ (R04967, EC 1.3.1.10). Catalysed by enoyl-[acyl-carrier protein] reductase I: fabI.
(25) Tetradecanoyl-[acp] + Malonyl-[acyl-carrier protein] => 3-Oxohexadecanoyl-[acp]. Tetradecanoyl-[acp] + Malonyl-[acyl-carrier protein] <=> 3-Oxohexadecanoyl-[acp] + CO2 + Acyl-carrier protein (R04968, EC 2.3.1.179). Catalysed by 3-oxoacyl-[acyl-carrier-protein] synthase II: fabF.
(26) 3-Oxohexadecanoyl-[acp] <=> (3R)-3-Hydroxypalmitoyl-[acyl-carrier protein]. (3R)-3-Hydroxypalmitoyl-[acyl-carrier protein] + NADP+ <=> 3-Oxohexadecanoyl-[acp] + NADPH + H+ (R04543, EC 1.1.1.100). Catalysed by 3-oxoacyl-[acyl-carrier protein] reductase: fabG, DENOEST_2279, DENOEST_2933, DENOEST_3037, DENOEST_3049, DENOEST_3898.
(27) (3R)-3-Hydroxypalmitoyl-[acyl-carrier protein] <=> trans-Hexadec-2-enoyl-[acp]. (3R)-3-Hydroxypalmitoyl-[acyl-carrier protein] <=> trans-Hexadec-2-enoyl-[acp] + H2O (R04544, EC 4.2.1.59). Catalysed by 3-hydroxyacyl-[acyl-carrier-protein] dehydratase: fabZ.
(28) trans-Hexadec-2-enoyl-[acp] <=> Hexadecanoyl-[acp]. Hexadecanoyl-[acp] + NAD+ <=> trans-Hexadec-2-enoyl-[acp] + NADH + H+ (R04969, EC 1.3.1.9). Catalysed by enoyl-[acyl-carrier protein] reductase I: fabI. Alternatively: Hexadecanoyl-[acp] + NADP+ <=> trans-Hexadec-2-enoyl-[acp] + NADPH + H+ (R04970, EC 1.3.1.10). Catalysed by enoyl-[acyl-carrier protein] reductase I: fabI.

[Fatty acid biosynthesis, initiation (module M00082, complete in this genome)]
(1) Acetyl-CoA <=> Malonyl-CoA. ATP + Acetyl-CoA + HCO3- <=> ADP + Orthophosphate + Malonyl-CoA (R00742, EC 6.4.1.2). Catalysed by acetyl-CoA carboxylase, biotin carboxylase subunit: accC (DENOEST_3505); acetyl-CoA carboxylase carboxyl transferase subunit alpha: accA (DENOEST_2795); acetyl-CoA carboxylase carboxyl transferase subunit beta: accD (DENOEST_0747); acetyl-CoA carboxylase biotin carboxyl carrier protein: accB (DENOEST_3504).
(2) Malonyl-CoA => Malonyl-[acyl-carrier protein]. Malonyl-CoA + Acyl-carrier protein <=> CoA + Malonyl-[acyl-carrier protein] (R01626, EC 2.3.1.39). Catalysed by [acyl-carrier-protein] S-malonyltransferase: fabD (DENOEST_2214).
(3) From the substrate of step 1: Acetyl-CoA => Acetyl-[acyl-carrier protein]. Reaction R01624. No gene is listed for this step.
(4) Acetyl-[acyl-carrier protein] + Malonyl-[acyl-carrier protein] => Acetoacetyl-[acp]. Reaction R04355 (fabF), as in step 1 of module M00083.
- Alternative to steps 3-4: Acetyl-CoA + Malonyl-[acyl-carrier protein] => Acetoacetyl-[acp]. Acetyl-CoA + Malonyl-[acyl-carrier protein] <=> Acetoacetyl-[acp] + CoA + CO2 (R10707, EC 2.3.1.180). Catalysed by 3-oxoacyl-[acyl-carrier-protein] synthase III: DENOEST_0841, DENOEST_1145, fabH (DENOEST_2215).

[Further reactions]
- Hexadecanoic acid => Palmitoyl-CoA. ATP + Hexadecanoic acid + CoA <=> AMP + Palmitoyl-CoA + Diphosphate (R01280, EC 6.2.1.3). Catalysed by long-chain-fatty-acid---CoA ligase: fadD (DENOEST_0733), DENOEST_1389.
- Acyl-[acyl-carrier protein] + Malonyl-[acyl-carrier protein] => 3-Oxoacyl-[acyl-carrier protein]. Acyl-[acyl-carrier protein] + Malonyl-[acyl-carrier protein] <=> 3-Oxoacyl-[acyl-carrier protein] + CO2 + Acyl-carrier protein (R02768, EC 2.3.1.179). Catalysed by 3-oxoacyl-[acyl-carrier-protein] synthase II: fabF.
- 3-Oxoacyl-[acyl-carrier protein] <=> (3R)-3-Hydroxyacyl-[acyl-carrier protein]. (3R)-3-Hydroxyacyl-[acyl-carrier protein] + NADP+ <=> 3-Oxoacyl-[acyl-carrier protein] + NADPH + H+ (R02767, EC 1.1.1.100). Catalysed by 3-oxoacyl-[acyl-carrier protein] reductase: fabG, DENOEST_2279, DENOEST_2933, DENOEST_3037, DENOEST_3049, DENOEST_3898.
- (3R)-3-Hydroxyacyl-[acyl-carrier protein] <=> trans-2,3-Dehydroacyl-[acyl-carrier protein]. (3R)-3-Hydroxyacyl-[acyl-carrier protein] <=> trans-2,3-Dehydroacyl-[acyl-carrier protein] + H2O (R10208, EC 4.2.1.59). Catalysed by 3-hydroxyacyl-[acyl-carrier-protein] dehydratase: fabZ.
- trans-2,3-Dehydroacyl-[acyl-carrier protein] <=> Acyl-[acyl-carrier protein]. Acyl-[acyl-carrier protein] + NAD+ <=> trans-2,3-Dehydroacyl-[acyl-carrier protein] + NADH + H+ (R01403, EC 1.3.1.9). Catalysed by enoyl-[acyl-carrier protein] reductase I: fabI.
- trans-2,3-Dehydroacyl-[acyl-carrier protein] <=> Acyl-[acyl-carrier protein]. Acyl-[acyl-carrier protein] + NADP+ <=> trans-2,3-Dehydroacyl-[acyl-carrier protein] + NADPH + H+ (R01404, EC 1.3.1.10). Catalysed by enoyl-[acyl-carrier protein] reductase I: fabI.
- Hexadecanoyl-[acp] + Malonyl-[acyl-carrier protein] => 3-Oxostearoyl-[acp]. Hexadecanoyl-[acp] + Malonyl-[acyl-carrier protein] <=> 3-Oxostearoyl-[acp] + Acyl-carrier protein + CO2 (R07762, EC 2.3.1.179). Catalysed by 3-oxoacyl-[acyl-carrier-protein] synthase II: fabF.
- 3-Oxostearoyl-[acp] <=> (3R)-3-Hydroxyoctadecanoyl-[acyl-carrier protein]. 3-Oxostearoyl-[acp] + NADPH + H+ <=> (3R)-3-Hydroxyoctadecanoyl-[acyl-carrier protein] + NADP+ (R07763, EC 1.1.1.100). Catalysed by 3-oxoacyl-[acyl-carrier protein] reductase: fabG, DENOEST_2279, DENOEST_2933, DENOEST_3037, DENOEST_3049, DENOEST_3898.
- (3R)-3-Hydroxyoctadecanoyl-[acyl-carrier protein] <=> (2E)-Octadecenoyl-[acp]. (3R)-3-Hydroxyoctadecanoyl-[acyl-carrier protein] <=> (2E)-Octadecenoyl-[acp] + H2O (R07764, EC 2.3.1.-, 4.2.1.-). Catalysed by 3-hydroxyacyl-[acyl-carrier-protein] dehydratase: fabZ.
- (2E)-Octadecenoyl-[acp] <=> Octadecanoyl-[acyl-carrier protein]. (2E)-Octadecenoyl-[acp] + NADH + H+ <=> Octadecanoyl-[acyl-carrier protein] + NAD+ (R07765, EC 1.3.1.9). Catalysed by enoyl-[acyl-carrier protein] reductase I: fabI.
- Long-chain fatty acid => Long-chain acyl-CoA. ATP + Long-chain fatty acid + CoA <=> AMP + Diphosphate + Long-chain acyl-CoA (R00390, EC 6.2.1.3). Catalysed by long-chain-fatty-acid---CoA ligase: fadD, DENOEST_1389.

[Other genes on the map]
- acpP (DENOEST_2212): acyl carrier protein (ACP) [K02078]
- DENOEST_1373: 3-oxoacyl-[acyl-carrier protein] reductase [K28220; EC 1.1.-.-]

[Modules complete in this genome]
- beta-Oxidation, acyl-CoA synthesis (M00086)
- Fatty acid biosynthesis, initiation (M00082)
- Fatty acid biosynthesis, elongation (M00083)
